Pathway: Citrate cycle (TCA cycle) - Mycolicibacterium mageritense
KEGG pathway mmat00020
Organism: Mycolicibacterium mageritense (Prokaryotes > Bacteria > Actinomycetota > Mycolicibacterium)
The steps and any description are KEGG's general ones. This genome's genes are matched to them by orthology.
Class: Metabolism > Carbohydrate metabolism

The citrate cycle (TCA cycle, Krebs cycle) is an important aerobic pathway for the final steps of the oxidation of carbohydrates and fatty acids. The cycle starts with acetyl-CoA, the activated form of acetate, derived from glycolysis and pyruvate oxidation for carbohydrates and from beta oxidation of fatty acids. The two-carbon acetyl group in acetyl-CoA is transferred to the four-carbon compound of oxaloacetate to form the six-carbon compound of citrate. In a series of reactions two carbons in citrate are oxidized to CO2 and the reaction pathway supplies NADH for use in the oxidative phosphorylation and other metabolic processes. The pathway also supplies important precursor metabolites including 2-oxoglutarate. At the end of the cycle the remaining four-carbon part is transformed back to oxaloacetate. According to the genome sequence data, many organisms seem to lack genes for the full cycle, but contain genes for specific segments.

Citrate cycle (TCA cycle, Krebs cycle) (module M00009, complete in this genome)
Step 1: Acetyl-CoA + Oxaloacetate <=> Citrate. Citrate + CoA <=> Acetyl-CoA + H2O + Oxaloacetate (R00351, EC 2.3.3.1, 2.3.3.5). Catalysed by citrate synthase: gltA (MMAGJ_11120), MMAGJ_11160; 2-methylcitrate synthase: gltA1 (MMAGJ_77610).
Step 2: Citrate <=> Isocitrate. Citrate <=> cis-Aconitate + H2O (R01325, EC 4.2.1.3). Catalysed by aconitate hydratase A / 2-methylisocitrate dehydratase: acnA (MMAGJ_61530), MMAGJ_15350. Then: Isocitrate <=> cis-Aconitate + H2O (R01900, EC 4.2.1.3). Catalysed by aconitate hydratase A / 2-methylisocitrate dehydratase: acnA, MMAGJ_15350. Alternatively: Citrate <=> Isocitrate (R01324, EC 4.2.1.3). Catalysed by aconitate hydratase A / 2-methylisocitrate dehydratase: acnA, MMAGJ_15350.
Step 3: Isocitrate => 2-Oxoglutarate. Isocitrate + NADP+ <=> Oxalosuccinate + NADPH + H+ (R01899, EC 1.1.1.42). Catalysed by isocitrate dehydrogenase: MMAGJ_45730, icd (MMAGJ_45740). Then: Oxalosuccinate <=> 2-Oxoglutarate + CO2 (R00268, EC 1.1.1.42). Catalysed by isocitrate dehydrogenase: MMAGJ_45730, icd. Alternatively: Isocitrate + NADP+ <=> 2-Oxoglutarate + CO2 + NADPH + H+ (R00267, EC 1.1.1.42). Catalysed by isocitrate dehydrogenase: MMAGJ_45730, icd.
Step 4: 2-Oxoglutarate + Enzyme N6-(lipoyl)lysine => [Dihydrolipoyllysine-residue succinyltransferase] S-succinyldihydrolipoyllysine. 2-Oxoglutarate + Thiamin diphosphate <=> 3-Carboxy-1-hydroxypropyl-ThPP + CO2 (R00621, EC 1.2.4.2). Catalysed by multifunctional 2-oxoglutarate metabolism enzyme: kgd (MMAGJ_03510). Then: 3-Carboxy-1-hydroxypropyl-ThPP + Enzyme N6-(lipoyl)lysine <=> [Dihydrolipoyllysine-residue succinyltransferase] S-succinyldihydrolipoyllysine + Thiamin diphosphate (R03316, EC 1.2.4.2). Catalysed by multifunctional 2-oxoglutarate metabolism enzyme: kgd. Alternatively: 2-Oxoglutarate + Enzyme N6-(lipoyl)lysine <=> [Dihydrolipoyllysine-residue succinyltransferase] S-succinyldihydrolipoyllysine + CO2 (R01700, EC 1.2.4.2). Catalysed by multifunctional 2-oxoglutarate metabolism enzyme: kgd.
Step 5: [Dihydrolipoyllysine-residue succinyltransferase] S-succinyldihydrolipoyllysine <=> Succinyl-CoA + Enzyme N6-(dihydrolipoyl)lysine. Succinyl-CoA + Enzyme N6-(dihydrolipoyl)lysine <=> CoA + [Dihydrolipoyllysine-residue succinyltransferase] S-succinyldihydrolipoyllysine (R02570, EC 2.3.1.61). Catalysed by 2-oxoglutarate dehydrogenase E2 component (dihydrolipoamide succinyltransferase): MMAGJ_16120; multifunctional 2-oxoglutarate metabolism enzyme: kgd.
Step 6: Enzyme N6-(dihydrolipoyl)lysine <=> Enzyme N6-(lipoyl)lysine. Enzyme N6-(dihydrolipoyl)lysine + NAD+ <=> Enzyme N6-(lipoyl)lysine + NADH + H+ (R07618, EC 1.8.1.4). Catalysed by dihydrolipoyl dehydrogenase: acoL (MMAGJ_10230), pdhD (MMAGJ_13780), acoD (MMAGJ_16410), MMAGJ_25270, lpdA (MMAGJ_37890).
* Alternative to steps 4-5: 2-Oxoglutarate <=> Succinyl-CoA. 2 Reduced ferredoxin + Succinyl-CoA + CO2 + 2 H+ <=> 2 Oxidized ferredoxin + 2-Oxoglutarate + CoA (R01197, EC 1.2.7.11, 1.2.7.3). Catalysed by 2-oxoglutarate/2-oxoacid ferredoxin oxidoreductase subunit alpha: MMAGJ_76810; 2-oxoglutarate/2-oxoacid ferredoxin oxidoreductase subunit beta: orB (MMAGJ_76800).
Step 7: Succinyl-CoA <=> Succinate. ATP + Succinate + CoA <=> ADP + Orthophosphate + Succinyl-CoA (R00405, EC 6.2.1.5). Catalysed by succinyl-CoA synthetase alpha subunit: sucD (MMAGJ_08910); succinyl-CoA synthetase beta subunit: sucC (MMAGJ_08920).
Step 8: Succinate <=> Fumarate. Quinone + Succinate <=> Hydroquinone + Fumarate (R02164, EC 1.3.5.1). Catalysed by succinate dehydrogenase flavoprotein subunit: sdhA_1 (MMAGJ_17950), sdhA_2 (MMAGJ_46030), MMAGJ_46220; succinate dehydrogenase iron-sulfur subunit: MMAGJ_17960, sdhB (MMAGJ_46020); succinate dehydrogenase cytochrome b subunit: sdhC (MMAGJ_46050); succinate dehydrogenase membrane anchor subunit: MMAGJ_46040; succinate dehydrogenase flavoprotein subunit: frdA (MMAGJ_10410); succinate dehydrogenase iron-sulfur subunit: frdB (MMAGJ_10420); succinate dehydrogenase subunit C: MMAGJ_10430; succinate dehydrogenase subunit D: frdD (MMAGJ_10440).
Step 9: Fumarate <=> (S)-Malate. (S)-Malate <=> Fumarate + H2O (R01082, EC 4.2.1.2). Catalysed by fumarate hydratase, class I: MMAGJ_59780; fumarate hydratase, class II: fumC (MMAGJ_05760).
Step 10: (S)-Malate => Oxaloacetate. (S)-Malate + Quinone <=> Oxaloacetate + Hydroquinone (R00361, EC 1.1.5.4). Catalysed by malate dehydrogenase (quinone): mqo_1 (MMAGJ_27090), mqo_2 (MMAGJ_56010).

Pyruvate oxidation, pyruvate => acetyl-CoA (module M00307, complete in this genome)
Step 1: Pyruvate + Thiamin diphosphate => 2-(alpha-Hydroxyethyl)thiamine diphosphate. Pyruvate + Thiamin diphosphate <=> 2-(alpha-Hydroxyethyl)thiamine diphosphate + CO2 (R00014, EC 1.2.4.1). Catalysed by pyruvate dehydrogenase E1 component subunit alpha: pdhA (MMAGJ_10220); pyruvate dehydrogenase E1 component subunit beta: MMAGJ_10210; pyruvate dehydrogenase E1 component: aceE (MMAGJ_73520), MMAGJ_16110.
Step 2: 2-(alpha-Hydroxyethyl)thiamine diphosphate + Enzyme N6-(lipoyl)lysine <=> [Dihydrolipoyllysine-residue acetyltransferase] S-acetyldihydrolipoyllysine + Thiamin diphosphate (R03270, EC 1.2.4.1). Catalysed by pyruvate dehydrogenase E1 component subunit alpha: pdhA; pyruvate dehydrogenase E1 component subunit beta: MMAGJ_10210; pyruvate dehydrogenase E1 component: aceE, MMAGJ_16110.
Step 3: [Dihydrolipoyllysine-residue acetyltransferase] S-acetyldihydrolipoyllysine <=> Acetyl-CoA + Enzyme N6-(dihydrolipoyl)lysine. Acetyl-CoA + Enzyme N6-(dihydrolipoyl)lysine <=> CoA + [Dihydrolipoyllysine-residue acetyltransferase] S-acetyldihydrolipoyllysine (R02569, EC 2.3.1.12). Catalysed by pyruvate dehydrogenase E2 component (dihydrolipoyllysine-residue acetyltransferase): MMAGJ_72510, MMAGJ_10200, acoC (MMAGJ_16400), MMAGJ_36970.
* Alternative to steps 1-3: Pyruvate => Acetyl-CoA. Pyruvate + CoA + NAD+ <=> Acetyl-CoA + CO2 + NADH + H+ (R00209, EC 1.2.1.104). Catalysed by pyruvate dehydrogenase E1 component subunit alpha: pdhA; pyruvate dehydrogenase E1 component subunit beta: MMAGJ_10210; pyruvate dehydrogenase E1 component: aceE, MMAGJ_16110; dihydrolipoyl dehydrogenase: acoL, pdhD, acoD, MMAGJ_25270, lpdA; pyruvate dehydrogenase E2 component (dihydrolipoyllysine-residue acetyltransferase): MMAGJ_72510, MMAGJ_10200, acoC, MMAGJ_36970. Alternatively: 2 Reduced ferredoxin + Acetyl-CoA + CO2 + 2 H+ <=> 2 Oxidized ferredoxin + Pyruvate + CoA (R01196, EC 1.2.7.11). Catalysed by 2-oxoglutarate/2-oxoacid ferredoxin oxidoreductase subunit alpha: MMAGJ_76810; 2-oxoglutarate/2-oxoacid ferredoxin oxidoreductase subunit beta: orB.
Step 4: Enzyme N6-(dihydrolipoyl)lysine <=> Enzyme N6-(lipoyl)lysine. Reaction R07618 (acoL, pdhD, acoD, MMAGJ_25270, lpdA), as in step 6 of module M00009.

Further reactions
* Oxaloacetate => Phosphoenolpyruvate. GTP + Oxaloacetate <=> GDP + Phosphoenolpyruvate + CO2 (R00431, EC 4.1.1.32). Catalysed by phosphoenolpyruvate carboxykinase (GTP): pckG (MMAGJ_19770).
* Oxaloacetate => Phosphoenolpyruvate. ITP + Oxaloacetate <=> IDP + Phosphoenolpyruvate + CO2 (R00726, EC 4.1.1.32). Catalysed by phosphoenolpyruvate carboxykinase (GTP): pckG.
* Pyruvate => Oxaloacetate. ATP + Pyruvate + HCO3- <=> ADP + Orthophosphate + Oxaloacetate (R00344, EC 6.4.1.1). Catalysed by pyruvate carboxylase: pyc (MMAGJ_53950).

Compounds on the reference map, across all species
Pyruvate; Acetyl-CoA; 2-Oxoglutarate; Oxaloacetate; Succinate; Thiamin diphosphate; Phosphoenolpyruvate; Succinyl-CoA; Fumarate; (S)-Malate; Citrate; Isocitrate; cis-Aconitate; 2-(alpha-Hydroxyethyl)thiamine diphosphate; Oxalosuccinate; 3-Carboxy-1-hydroxypropyl-ThPP; Enzyme N6-(lipoyl)lysine; Enzyme N6-(dihydrolipoyl)lysine; [Dihydrolipoyllysine-residue succinyltransferase] S-succinyldihydrolipoyllysine; [Dihydrolipoyllysine-residue acetyltransferase] S-acetyldihydrolipoyllysine

Modules complete in this genome
* Citrate cycle, first carbon oxidation, oxaloacetate => 2-oxoglutarate (M00010)
* Citrate cycle, second carbon oxidation, 2-oxoglutarate => oxaloacetate (M00011)
* Gluconeogenesis, oxaloacetate => fructose-6P (M00003)
* Citrate cycle (TCA cycle, Krebs cycle) (M00009)
* Pyruvate oxidation, pyruvate => acetyl-CoA (M00307)
* Methylcitrate cycle (M00982)

Related pathways
* Glycolysis / Gluconeogenesis; Ascorbate and aldarate metabolism; Fatty acid biosynthesis; Fatty acid degradation; Oxidative phosphorylation; Arginine biosynthesis; Alanine, aspartate and glutamate metabolism; Valine, leucine and isoleucine degradation; Tyrosine metabolism; D-Amino acid metabolism; Glyoxylate and dicarboxylate metabolism
